Organism: Spirodela polyrhiza
Source: MapMan bin assignment (PLAZA 5.0)

Genes assigned to this bin (1):
- Spipo3G0112100

MapMan bin: RNA biosynthesis > RNA polymerase I-dependent transcription > CCG-interacting transcriptional regulator (CBP)
Identifier: 15.2.4
Parent bin: RNA biosynthesis > RNA polymerase I-dependent transcription
